Protein homeostasis > proteolysis > serine-type peptidase activities > S8-class protease (subtilisin) families > protease (SBT2)
Setaria italica, MapMan bin assignment (PLAZA 5.0)

Identifier: 19.4.2.1.2
Parent bin: Protein homeostasis > proteolysis > serine-type peptidase activities > S8-class protease (subtilisin) families

Genes assigned to this bin (4):
- Seita.4G242700
- Seita.5G332300
- Seita.7G030900
- Seita.7G186000
